Organism: Lupinus albus
Source: MapMan bin assignment (PLAZA 5.0)

Genes assigned to this bin (2):
- Lalb_Chr01g0009891
- Lalb_Chr19g0129871

MapMan bin: Vesicle trafficking > exocytic trafficking > Exocyst complex > component SEC6
Identifier: 22.5.1.4
Parent bin: Vesicle trafficking > exocytic trafficking > Exocyst complex
